MapMan bin: RNA processing > RNA modification > N6-threonylcarbamoylation > tRNA adenine-N6-methyltransferase
Species: Lupinus albus
Database: MapMan bin assignment (PLAZA 5.0)
Identifier: 16.5.2.4
Parent bin: RNA processing > RNA modification > N6-threonylcarbamoylation

Genes assigned to this bin (1):
- Lalb_Chr13g0300441
